# Hedgehog signaling pathway - Ornithorhynchus anatinus (platypus)
KEGG pathway oaa04340
Organism: Ornithorhynchus anatinus (platypus) (Eukaryotes > Animals > Mammals > Monotremata)
Genes are placed on KEGG's reference pathway by orthology. The organism may not use every step.
Class: Environmental Information Processing > Signal transduction

The Hedgehog (Hh) signaling pathway has numerous roles in the control of cell proliferation, tissue patterning, stem cell maintenance and development. The primary cilium is an important center for transduction of the Hedgehog signal in vertebrates. In Hh's absence, the Ptch receptor localizes to the cilium, where it inhibits Smo activation. Gli proteins are phosphorylated by PKA, CKI and GSK3B and partially degraded into truncated Gli repressor form (GliR) that suppresses Hh target gene transcription in the nucleus. In Hh's presence, Ptch disappears from the cilium, and activated Smo contributes to the translocation of the protein complex Gli, Sufu, Kif7 to ciliary tip, where Gli dissociates from the negative regulator Sufu. The production of Gli activator form (GliA) occurs and the increased nuclear accumulation of GliA results in activation transcription of Hh target genes.

## Interactions and regulation (reference wiring, genes placed by orthology)
PTCH1 inhibits SMO.
GLI3 binds SUFU.
3',5'-Cyclic AMP activates PRKACB/PRKACA/PRKX.
PRKACB/PRKACA/PRKX binds CSNK1A1 group (CSNK1A1, CSNK1G2, CSNK1G1, CSNK1G3, CSNK1D, 100090166 [CSNK1E]) and GSK3B.
PRKACB/PRKACA/PRKX activates GLI3 by phosphorylation.
HHIP inhibits DHH/100083883 [IHH].
DHH/100083883 [IHH] activates PTCH1.
CSNK1A1 group activates SMO by phosphorylation.
SMO inhibits PRKACB/PRKACA/PRKX.
GLI3 represses expression of GLI3, PTCH1 and HHIP.
FBXW11/BTRC ubiquitinates GLI3.
GLI3 induces expression of GLI3, PTCH1 and HHIP.

## Genes
100083883: indian hedgehog protein-like [K11989]
DHH (100080014): desert hedgehog protein-like [K11990]
PTCH1 (100079214): protein patched homolog 1-like [K06225]
SMO (100078770): smoothened, frizzled family receptor [K06226]
SUFU (100080715): suppressor of fused homolog (Drosophila) [K06229]
GLI3 (100075383): transcriptional activator GLI3-like [K06230]
WNT2 (100077640): wingless-type MMTV integration site family member 2 [K00182]
WNT2B (100087253): protein Wnt-2b-like [K00182]
100680922: protein Wnt-3a-like [K00312]
WNT4 (100075238): protein Wnt-4-like [K00408]
100091252: protein Wnt-5a-like [K00444]
WNT5B (100085809): protein Wnt-5b-like [K00444]
WNT7A (100075994): protein Wnt-7a-like [K00572]
WNT8B (100079874): wingless-type MMTV integration site family, member 8B [K00714]
WNT10A (100090678): protein Wnt-10a-like [K01357]
WNT11 (100091700): protein Wnt-11-like [K01384]
WNT16 (100077974): protein Wnt-16-like [K01558]
BMP2 (100084030): bone morphogenetic protein 2 [K04662, K21283]
HHIP (100082746): hedgehog interacting protein [K06231]
RAB23 (100073516): ras-related protein Rab-23-like [K06234]
PRKACB (100078846): cAMP-dependent protein kinase catalytic subunit alpha-like [K04345; EC 2.7.11.11]
PRKACA (100088079): cAMP-dependent protein kinase catalytic subunit alpha-like [K04345; EC 2.7.11.11]
PRKX (100083943): serine/threonine-protein kinase PRKX-like [K04345; EC 2.7.11.11]
GSK3B (100092089): glycogen synthase kinase-3 beta-like [K03083; EC 2.7.11.26]
CSNK1A1 (100076676): uncharacterized LOC100076676 [K08957; EC 2.7.11.1]
CSNK1G2 (100092471): casein kinase I isoform gamma-2-like [K08958; EC 2.7.11.1]
CSNK1G1 (100077880): casein kinase I isoform gamma-1-like [K08958; EC 2.7.11.1]
CSNK1G3 (100075995): casein kinase I isoform gamma-3-like [K08958; EC 2.7.11.1]
CSNK1D (100088374): casein kinase I isoform delta-like [K08959; EC 2.7.11.1]
100090166: casein kinase I isoform epsilon-like [K08960; EC 2.7.11.1]
FBXW11 (100076818): F-box/WD repeat-containing protein 11-like [K03362]
BTRC (100080584): beta-transducin repeat containing E3 ubiquitin protein ligase [K03362]

## Compounds on the reference map, across all species
3',5'-Cyclic AMP

## Related pathways
Ubiquitin mediated proteolysis
